A KEGG organism pathway
Organism: Candidatus Thiothrix anitrata (Prokaryotes > Bacteria > other Gammaproteobacteria > Thiothrix)
Derived from the reference map by orthology, which does not show that the pathway is active here.

## Reactions
- 3-Cyano-L-alanine => gamma-Glutamyl-beta-cyanoalanine. 3-Cyano-L-alanine + L-Glutamate <=> gamma-Glutamyl-beta-cyanoalanine + H2O (R03970, EC 2.3.2.2). Catalysed by gamma-glutamyltranspeptidase / glutathione hydrolase: ggt (J8380_09595).
- 3-Aminopropiononitrile => gamma-Glutamyl-beta-aminopropiononitrile. 3-Aminopropiononitrile + L-Glutamate <=> gamma-Glutamyl-beta-aminopropiononitrile + H2O (R03971, EC 2.3.2.2). Catalysed by gamma-glutamyltranspeptidase / glutathione hydrolase: ggt.
- Glycine <=> L-Serine. 5,10-Methylenetetrahydrofolate + Glycine + H2O <=> Tetrahydrofolate + L-Serine (R00945, EC 2.1.2.1). Catalysed by glycine hydroxymethyltransferase: J8380_12410.

## Compounds on the reference map, across all species
Ammonia; Glycine; L-Aspartate; L-Serine; L-Phenylalanine; L-Tyrosine; L-Cysteine; L-Asparagine; L-Valine; Glutamate; L-Isoleucine; Formamide; Mandelonitrile; Prunasin; Hydrogen cyanide; Alanine; Linamarin; 3-Cyano-L-alanine; Acetone cyanohydrin; N-Hydroxy-L-tyrosine; (E)-2-Methylpropanal oxime; (S)-4-Hydroxymandelonitrile; (E)-4-Hydroxyphenylacetaldoxime; Dhurrin; 3-Aminopropiononitrile; gamma-Glutamyl-beta-cyanoalanine; alpha-Aminopropiononitrile; gamma-Amino-gamma-cyanobutanoate; gamma-Glutamyl-beta-aminopropiononitrile; Amygdalin; Lotaustralin; N,N-Dihydroxy-L-tyrosine; Phenylacetonitrile; (Z)-Phenylacetaldehyde oxime; (2R)-2-Hydroxy-2-methylbutanenitrile; (E)-2-Methylbutanal oxime; N-Hydroxy-L-phenylalanine; (E)-Phenylacetaldoxime; N,N-Dihydroxy-L-phenylalanine; N-Hydroxy-L-isoleucine; N,N-Dihydroxy-L-isoleucine; (Z)-2-Methylbutanal oxime; N-Hydroxy-L-valine; N,N-Dihydroxy-L-valine; (Z)-2-Methylpropanal oxime

This pathway is Cyanoamino acid metabolism - Candidatus Thiothrix anitrata.
KEGG pathway tani00460
Class: Metabolism > Metabolism of other amino acids

## Related pathways
- Alanine, aspartate and glutamate metabolism; Glycine, serine and threonine metabolism; Cysteine and methionine metabolism; Valine, leucine and isoleucine biosynthesis; Tyrosine metabolism; Phenylalanine metabolism; beta-Alanine metabolism; Selenocompound metabolism; D-Amino acid metabolism; Glutathione metabolism; Nitrogen metabolism
